16bestgem Ectocarpus crouaniorum 2c MALE: (4Z,7Z,10Z,13Z,16Z)-docosapentaenoate biosynthesis (6-desaturase)
Organism: Ectocarpus crouaniorum
10 reactions and 17 genes.

1. RXN-16112
   (7Z,10Z,13Z,16Z)-3-oxodocosatetraenoyl-CoA + NADPH + H+ -> (3R,7Z,10Z,13Z,16Z)-3-hydroxydocosatetraenoyl-CoA + NADP+  (cytosol)
   Genes: (E_crouaniorum_2c_M_contig6_15203_1) or (E_crouaniorum_2c_M_contig1_357_1)

2. RXN-16113
   (3R,7Z,10Z,13Z,16Z)-3-hydroxydocosatetraenoyl-CoA -> (2E,7Z,10Z,13Z,16Z)-docosapentaenoyl-CoA + H2O  (cytosol)
   Genes: (E_crouaniorum_2c_M_contig13_2476_1) or (E_crouaniorum_2c_M_contig4_11849_1)

3. RXN-16114
   (2E,7Z,10Z,13Z,16Z)-docosapentaenoyl-CoA + NADPH + H+ -> adrenoyl-CoA + NADP+  (cytosol)
   Genes: (E_crouaniorum_2c_M_contig1_413_1) or (E_crouaniorum_2c_M_contig34_10300_1)

4. RXN-17109
   (9Z,12Z,15Z,18Z)-3-oxotetracosatetraenoyl-CoA + NADPH + H+ -> (3R,9Z,12Z,15Z,18Z)-3-hydroxytetracosatetraenoyl-CoA + NADP+  (cytosol)
   Genes: (E_crouaniorum_2c_M_contig6_15203_1) or (E_crouaniorum_2c_M_contig1_357_1)

5. RXN-17110
   (3R,9Z,12Z,15Z,18Z)-3-hydroxytetracosatetraenoyl-CoA -> (2E,9Z,12Z,15Z,18Z)-tetracosapentaenoyl-CoA + H2O  (cytosol)
   Genes: (E_crouaniorum_2c_M_contig13_2476_1) or (E_crouaniorum_2c_M_contig4_11849_1)

6. RXN-17111
   (2E,9Z,12Z,15Z,18Z)-tetracosapentaenoyl-CoA + NADPH + H+ -> (9Z,12Z,15Z,18Z)-tetracosatetraenoyl-CoA + NADP+  (cytosol)
   Genes: (E_crouaniorum_2c_M_contig1_413_1) or (E_crouaniorum_2c_M_contig34_10300_1)

7. RXN-17112
   dioxygen + (9Z,12Z,15Z,18Z)-tetracosatetraenoyl-CoA + 2 a ferrocytochrome b5 + 2 H+ -> (6Z,9Z,12Z,15Z,18Z)-tetracosapentaenoyl-CoA + 2 H2O + 2 a ferricytochrome b5  (cytosol)
   Genes: E_crouaniorum_2c_M_contig44_12838_1

8. acyl-CoA oxidase (RXN-17113)
   (6Z,9Z,12Z,15Z,18Z)-tetracosapentaenoyl-CoA + dioxygen -> (2E,6Z,9Z,12Z,15Z,18Z)-tetracosahexaenoyl-CoA + hydrogen peroxide  (cytosol)
   Genes: (E_crouaniorum_2c_M_contig35_10737_1) or (E_crouaniorum_2c_M_contig37_11161_1) or (E_crouaniorum_2c_M_contig35_10744_1)

9. enoyl-CoA hydratase (RXN-17114)
   H2O + (2E,6Z,9Z,12Z,15Z,18Z)-tetracosahexaenoyl-CoA -> (3S,6Z,9Z,12Z,15Z,18Z)-3-hydroxytetracosapentaenoyl-CoA  (cytosol)
   Genes: (E_crouaniorum_2c_M_contig6_15525_1) or (E_crouaniorum_2c_M_contig6_15297_1) or (E_crouaniorum_2c_M_contig2_5133_1) or (E_crouaniorum_2c_M_contig18_4223_1) or (E_crouaniorum_2c_M_contig22_6655_1) or (E_crouaniorum_2c_M_contig9_17650_1)

10. acetyl-CoA C-acyltransferase (RXN-17116)
   CoA + (6Z,9Z,12Z,15Z,18Z)-3-oxotetracosapentaenoyl-CoA -> (4Z,7Z,10Z,13Z,16Z)-docosapentaenoyl-CoA + acetyl-CoA  (cytosol)
   Genes: (E_crouaniorum_2c_M_contig35_10744_1) or (E_crouaniorum_2c_M_contig22_6655_1) or (E_crouaniorum_2c_M_contig25_7518_1) or (E_crouaniorum_2c_M_contig6_15297_1)